Lipoteichoic acid biosynthesis in Bombilactobacillus bombi

Class: Cell wall biogenesis. Proteins placed by automatic annotation (unreviewed entries).

Member: D-alanine--[D-alanyl-carrier protein] ligase (EC 6.2.1.54). Genes: dltA (DS831_00140, A0A417ZIH4)
  holo-[D-alanyl-carrier protein] + D-alanine + ATP = D-alanyl-[D-alanyl-carrier protein] + AMP + diphosphate [RHEA:55132]
Other members. Genes: dltC (DS831_00130, A0A347SQA5), dltD (DS831_00125, A0A3R6YND4), dltB (DS831_00135, A0A417ZIU6)
